AGORA2 Paenibacillus alvei DSM 29: Tryptophan metabolism
Organism: Paenibacillus alvei DSM 29
14 reactions and 21 genes.
Reactions are grouped by the subsystem they have in other AGORA2 strains.

1. 5-Hydroxy-L-Tryptophan Decarboxy-Lyase, EC 4.1.1.28
   5-hydroxy-L-tryptophan + proton -> Carbon dioxide + Serotonin  (cytoplasm)
   Genes: g.25496.CDS.1316

2. 5-Hydroxykynurenamine Decarboxy-Lyase, EC 4.1.1.28
   5-hydroxykynurenine + proton -> 5-Hydroxykynurenamine + Carbon dioxide  (cytoplasm)
   Genes: g.25496.CDS.1316

3. Acetyl Coenzyme A C-Acetyltransferase, EC 2.3.1.9
   2 Acetyl-CoA <-> Acetoacetyl-CoA + Coenzyme A  (cytoplasm)
   Genes: g.25496.CDS.3214 or g.25496.CDS.166 or g.25496.CDS.3656 or g.25496.CDS.5452 or g.25496.CDS.3214 or g.25496.CDS.166 or g.25496.CDS.5452 or g.25496.CDS.3656

4. anthranilate synthase, EC 4.1.3.27
   chorismate + L-glutamine -> anthranilate + L-glutamate + proton + Pyruvate  (cytoplasm)
   Genes: 1206781.3.2060_2.peg or 1206781.3.2842_1.peg

5. anthranilate phosphoribosyltransferase, EC 2.4.2.18
   anthranilate + 5-Phospho-alpha-D-ribose 1-diphosphate -> Diphosphate + N-(5-Phospho-D-ribosyl)anthranilate  (cytoplasm)
   Genes: 1206781.3.2843_5.peg

6. phosphoribosylanthranilate isomerase, EC 5.3.1.24
   N-(5-Phospho-D-ribosyl)anthranilate <-> 1-(2-Carboxyphenylamino)-1-deoxy-D-ribulose 5-phosphate  (cytoplasm)
   Genes: 1206781.3.2845_6.peg

7. indole-3-glycerol-phosphate synthase, EC 4.1.1.48
   1-(2-Carboxyphenylamino)-1-deoxy-D-ribulose 5-phosphate + proton -> C-(3-Indolyl)-glycerol 3-phosphate + Carbon dioxide + Water  (cytoplasm)
   Genes: 1206781.3.2844_9.peg

8. tryptophan synthase (indoleglycerol phosphate), EC 4.2.1.20
   C-(3-Indolyl)-glycerol 3-phosphate + L-serine -> Glyceraldehyde 3-phosphate + Water + L-tryptophan  (cytoplasm)
   Genes: 1206781.3.2846_11.peg or 1206781.3.2847_10.peg or 1206781.3.490_11.peg

9. L-Tryptophan Decarboxy-Lyase, EC 4.1.1.28
   proton + L-tryptophan -> Carbon dioxide + Tryptamine  (cytoplasm)
   Genes: g.25496.CDS.1316

10. Tryptophanase (L-tryptophan), EC 4.1.99.1
   Water + L-tryptophan <-> Indole + Ammonium + Pyruvate  (cytoplasm)

11. tryptophan synthase (indole), EC 4.2.1.122, 4.2.1.20
   Indole + L-serine -> Water + L-tryptophan  (cytoplasm)
   Genes: 1206781.3.peg.2846 or 1206781.3.peg.2847 or 1206781.3.peg.490

12. tryptophan transaminase, EC 2.6.1.27
   2-Oxoglutarate + L-tryptophan <-> L-glutamate + Indolepyruvate  (cytoplasm)
   Genes: 1206781.3.peg.867 or 1206781.3.peg.2848 or 1206781.3.peg.3302

13. tryptophan synthase (indoleglycerol phosphate), EC 4.1.2.8, 4.2.1.20
   C-(3-Indolyl)-glycerol 3-phosphate -> Glyceraldehyde 3-phosphate + Indole  (cytoplasm)
   Genes: 1206781.3.peg.2846 or 1206781.3.peg.2847 or 1206781.3.peg.490

14. anthranilate synthase 2, EC 4.1.3.27
   chorismate + Ammonium -> anthranilate + Water + proton + Pyruvate  (cytoplasm)
   Genes: 1206781.3.peg.2060 or 1206781.3.peg.2842